LPS core biosynthesis in Roseovarius nubinhibens ISM

Class: Bacterial outer membrane biogenesis. Proteins placed by automatic annotation (unreviewed entries).

Member: lipid IVA 3-deoxy-D-manno-octulosonic acid transferase (EC 2.4.99.12). Genes: ISM_07320 (A3SL56), ISM_13520 (A3SN48)
  lipid IVA (E. coli) + CMP-3-deoxy-beta-D-manno-octulosonate = alpha-Kdo-(2->6)-lipid IVA (E. coli) + CMP + H(+) [RHEA:28066]
